External stimuli response > salinity > SOS (Salt Overly Sensitive) signalling pathway > sodium:proton antiporter (SOS1)
Hordeum vulgare, MapMan bin assignment (PLAZA 5.0)

Identifier: 26.6.1.2
Parent bin: External stimuli response > salinity > SOS (Salt Overly Sensitive) signalling pathway

Genes assigned to this bin (1):
- Horvu_MOREX_3H01G023200
